Protoporphyrin-IX biosynthesis in Venturia effusa

Class: Porphyrin-containing compound metabolism. Proteins placed by automatic annotation (unreviewed entries).

Sub-pathway: 5-aminolevulinate from glycine
Step 1 of 1: 5-aminolevulinate synthase (EC 2.3.1.37). Genes: ALV1 (FKW77_000932, A0A517L2N7)
  succinyl-CoA + glycine + H(+) = 5-aminolevulinate + CO2 + CoA [RHEA:12921]

Sub-pathway: coproporphyrinogen-III from 5-aminolevulinate
Step 1 of 4: porphobilinogen synthase (EC 4.2.1.24). Genes: HEM2 (FKW77_007418, A0A517LLR3)
  2 5-aminolevulinate = porphobilinogen + 2 H2O + H(+) [RHEA:24064]
Step 2 of 4: hydroxymethylbilane synthase (EC 2.5.1.61). Genes: FKW77_005519 (A0A517LP14)
  4 porphobilinogen + H2O = hydroxymethylbilane + 4 NH4(+) [RHEA:13185]
Step 4 of 4: uroporphyrinogen decarboxylase (EC 4.1.1.37). Genes: FKW77_009332 (A0A517LBL6)
  uroporphyrinogen III + 4 H(+) = coproporphyrinogen III + 4 CO2 [RHEA:19865]
  uroporphyrinogen I + 4 H(+) = coproporphyrinogen I + 4 CO2 [RHEA:31239]

Sub-pathway: protoporphyrin-IX from protoporphyrinogen-IX
Step 1 of 1: protoporphyrinogen oxidase (EC 1.3.3.4). Genes: FKW77_004493 (A0A517LR58)
  protoporphyrinogen IX + 3 O2 = protoporphyrin IX + 3 H2O2 [RHEA:25576]

Not placed at a step:
Other members. Genes: FKW77_008358 (A0A517L7U4), HEM13 (FKW77_000930, A0A517LM46)
